Organism: Fragaria vesca

Inferred computationally, by protein orthology, from the curated rice pathway; names of forms and residue numbers follow that pathway's proteins.

Steps:

Reaction 1: Expression of ARF1
Outputs: mrna29255.1-v1.0-hybrid
Location: nucleoplasm

Participating genes (1): mrna29255.1-v1.0-hybrid

These steps make up the pathway: Root elongation
Plant Reactome R-FVE-9675508

Part of: Root structure development